Proteasomal Pup-dependent pathway in Candidatus Hakubella thermalkaliphila

Class: Protein degradation. Proteins placed by automatic annotation (unreviewed entries).

Other members. Genes: pup (HKBW3S33_00167, A0A6V8P2I4), HKBW3S34_01866 (A0A6V8PFA9)
